Selenocysteinyl-tRNA(Sec) biosynthesis in Psychrobacter piscatorii

Class: Aminoacyl-tRNA biosynthesis. Proteins placed by automatic annotation (unreviewed entries).

Sub-pathway: L-seryl-tRNA(Sec) from L-serine and tRNA(Sec)
Step 1 of 1: serine--tRNA ligase (EC 6.1.1.11). Genes: serS (AS194_12630, A0A0T6DN51)
  tRNA(Ser) + L-serine + ATP = L-seryl-tRNA(Ser) + AMP + diphosphate + H(+) [RHEA:12292]
  tRNA(Sec) + L-serine + ATP = L-seryl-tRNA(Sec) + AMP + diphosphate + H(+) [RHEA:42580]
